Folate biosynthesis - Pseudomonas germanica
KEGG pathway pgf00790
Organism: Pseudomonas germanica (Prokaryotes > Bacteria > other Gammaproteobacteria > Pseudomonas)
Derived from the reference map by orthology, which does not show that the pathway is active here.
Class: Metabolism > Metabolism of cofactors and vitamins

Tetrahydrofolate biosynthesis, GTP => THF (module M00126, complete in this genome)
1) GTP => Formamidopyrimidine nucleoside triphosphate. GTP + H2O <=> Formamidopyrimidine nucleoside triphosphate (R00428, EC 3.5.4.16). Catalysed by GTP cyclohydrolase IA: folE (J0G10_05705), folE (J0G10_09945), folE (J0G10_16145); GTP cyclohydrolase IB: J0G10_00705.
2) Formamidopyrimidine nucleoside triphosphate => 2,5-Diaminopyrimidine nucleoside triphosphate. Formamidopyrimidine nucleoside triphosphate + H2O <=> 2,5-Diaminopyrimidine nucleoside triphosphate + Formate (R05046, EC 3.5.4.16). Catalysed by GTP cyclohydrolase IA: folE; GTP cyclohydrolase IB: J0G10_00705.
3) 2,5-Diaminopyrimidine nucleoside triphosphate <=> 2,5-Diamino-6-(5'-triphosphoryl-3',4'-trihydroxy-2'-oxopentyl)-amino-4-oxopyrimidine (R05048, EC 3.5.4.16). Catalysed by GTP cyclohydrolase IA: folE; GTP cyclohydrolase IB: J0G10_00705.
4) 2,5-Diamino-6-(5'-triphosphoryl-3',4'-trihydroxy-2'-oxopentyl)-amino-4-oxopyrimidine => 7,8-Dihydroneopterin 3'-triphosphate. 7,8-Dihydroneopterin 3'-triphosphate + H2O <=> 2,5-Diamino-6-(5'-triphosphoryl-3',4'-trihydroxy-2'-oxopentyl)-amino-4-oxopyrimidine (R04639, EC 3.5.4.16). Catalysed by GTP cyclohydrolase IA: folE; GTP cyclohydrolase IB: J0G10_00705.
5) 7,8-Dihydroneopterin 3'-triphosphate => Dihydroneopterin phosphate. Reaction R04638. No gene is listed for this step.
6) Dihydroneopterin phosphate => 7,8-Dihydroneopterin. Reaction R04621. No gene is listed for this step.
  Alternative to steps 5-6: 7,8-Dihydroneopterin 3'-triphosphate => 7,8-Dihydroneopterin. 7,8-Dihydroneopterin 3'-triphosphate + 3 H2O <=> 7,8-Dihydroneopterin + 3 Orthophosphate (R04620, EC 3.1.3.1). Catalysed by alkaline phosphatase D: J0G10_03385, J0G10_05225.
7) 7,8-Dihydroneopterin => 6-(Hydroxymethyl)-7,8-dihydropterin. 7,8-Dihydroneopterin <=> Glycolaldehyde + 6-(Hydroxymethyl)-7,8-dihydropterin (R03504, EC 4.1.2.25). Catalysed by 7,8-dihydroneopterin aldolase/epimerase/oxygenase: folB (J0G10_28090).
8) 6-(Hydroxymethyl)-7,8-dihydropterin => 6-Hydroxymethyl-7,8-dihydropterin diphosphate. ATP + 6-(Hydroxymethyl)-7,8-dihydropterin <=> AMP + 6-Hydroxymethyl-7,8-dihydropterin diphosphate (R03503, EC 2.7.6.3). Catalysed by 2-amino-4-hydroxy-6-hydroxymethyldihydropteridine diphosphokinase: folK (J0G10_26350), folK (J0G10_28085).
9) From the product of step 7: 6-(Hydroxymethyl)-7,8-dihydropterin => Dihydropteroate. 6-(Hydroxymethyl)-7,8-dihydropterin + 4-Aminobenzoate <=> Dihydropteroate + H2O (R03066, EC 2.5.1.15). Catalysed by dihydropteroate synthase: folP (J0G10_05095).
10) From the product of step 8: 6-Hydroxymethyl-7,8-dihydropterin diphosphate => Dihydropteroate. 6-Hydroxymethyl-7,8-dihydropterin diphosphate + 4-Aminobenzoate <=> Diphosphate + Dihydropteroate (R03067, EC 2.5.1.15). Catalysed by dihydropteroate synthase: folP.
11) Dihydropteroate => Dihydrofolate. ATP + Dihydropteroate + L-Glutamate <=> ADP + Orthophosphate + Dihydrofolate (R02237, EC 6.3.2.12, 6.3.2.17). Catalysed by dihydrofolate synthase / folylpolyglutamate synthase: folC (J0G10_11000).
12) Dihydrofolate <=> Tetrahydrofolate. Tetrahydrofolate + NAD+ <=> Dihydrofolate + NADH + H+ (R00936, EC 1.5.1.3). Catalysed by dihydrofolate reductase: J0G10_29180; dihydromonapterin reductase / dihydrofolate reductase: folM (J0G10_05710). Alternatively: Tetrahydrofolate + NADP+ <=> Dihydrofolate + NADPH + H+ (R00939, EC 1.5.1.3). Catalysed by dihydrofolate reductase: J0G10_29180; dihydromonapterin reductase / dihydrofolate reductase: folM.

PreQ1 biosynthesis, GTP => 7-Aminomethyl-7-deazaguanine (module M00988, complete in this genome)
1) GTP => Formamidopyrimidine nucleoside triphosphate. Reaction R00428 (folE, J0G10_00705), as in step 1 of module M00126.
2) Formamidopyrimidine nucleoside triphosphate => 2,5-Diaminopyrimidine nucleoside triphosphate. Reaction R05046 (folE, J0G10_00705), as in step 2 of module M00126.
3) 2,5-Diaminopyrimidine nucleoside triphosphate => 2,5-Diamino-6-(5'-triphosphoryl-3',4'-trihydroxy-2'-oxopentyl)-amino-4-oxopyrimidine. Reaction R05048 (folE, J0G10_00705), as in step 3 of module M00126.
4) 2,5-Diamino-6-(5'-triphosphoryl-3',4'-trihydroxy-2'-oxopentyl)-amino-4-oxopyrimidine => 7,8-Dihydroneopterin 3'-triphosphate. Reaction R04639 (folE, J0G10_00705), as in step 4 of module M00126.
5) 7,8-Dihydroneopterin 3'-triphosphate => 6-Carboxy-5,6,7,8-tetrahydropterin. 7,8-Dihydroneopterin 3'-triphosphate + H2O <=> 6-Carboxy-5,6,7,8-tetrahydropterin + Acetaldehyde + Triphosphate (R09959, EC 4.1.2.50). Catalysed by 6-pyruvoyltetrahydropterin/6-carboxytetrahydropterin synthase: queD (J0G10_17115), queD (J0G10_20145).
6) 6-Carboxy-5,6,7,8-tetrahydropterin => 7-Carboxy-7-carbaguanine. 6-Carboxy-5,6,7,8-tetrahydropterin <=> 7-Carboxy-7-carbaguanine + Ammonia (R10002, EC 4.3.99.3). Catalysed by 7-carboxy-7-deazaguanine synthase: queE (J0G10_17155), queE (J0G10_24230).
7) 7-Carboxy-7-carbaguanine => 7-Cyano-7-carbaguanine. 2 ATP + Ammonia + 7-Carboxy-7-carbaguanine <=> 2 AMP + 2 Diphosphate + 7-Cyano-7-carbaguanine (R09978, EC 6.3.4.20). Catalysed by 7-cyano-7-deazaguanine synthase: queC (J0G10_17150), queC (J0G10_24225), queC (J0G10_08795).
8) 7-Cyano-7-carbaguanine => 7-Aminomethyl-7-carbaguanine. 7-Aminomethyl-7-carbaguanine + 2 NADP+ <=> 7-Cyano-7-carbaguanine + 2 NADPH + 2 H+ (R07605, EC 1.7.1.13). Catalysed by 7-cyano-7-deazaguanine reductase: queF (J0G10_20720).

Molybdenum cofactor biosynthesis, GTP => molybdenum cofactor (module M00880, complete in this genome)
1) GTP => (8S)-3',8-Cyclo-7,8-dihydroguanosine 5'-triphosphate. GTP + S-Adenosyl-L-methionine + Reduced acceptor <=> (8S)-3',8-Cyclo-7,8-dihydroguanosine 5'-triphosphate + 5'-Deoxyadenosine + L-Methionine + Acceptor (R09394, EC 4.1.99.22). Catalysed by GTP 3',8-cyclase: moaA (J0G10_18295), J0G10_22170.
2) (8S)-3',8-Cyclo-7,8-dihydroguanosine 5'-triphosphate => Precursor Z. (8S)-3',8-Cyclo-7,8-dihydroguanosine 5'-triphosphate + H2O <=> Precursor Z + Diphosphate (R11372, EC 4.6.1.17). Catalysed by cyclic pyranopterin monophosphate synthase: moaC (J0G10_06095).
3) Precursor Z => Molybdopterin. Precursor Z + 2 Thiocarboxy-[sulfur-carrier protein] <=> Molybdopterin + 2 Sulfur-carrier protein (R09395, EC 2.8.1.12). Catalysed by molybdopterin synthase catalytic subunit: moaE (J0G10_06105).
4) Molybdopterin => Adenylated molybdopterin. ATP + Molybdopterin <=> Diphosphate + Adenylated molybdopterin (R09726, EC 2.7.7.75). Catalysed by molybdopterin adenylyltransferase: moaB (J0G10_18310), moaB (J0G10_21275).
5) Adenylated molybdopterin => Molybdoenzyme molybdenum cofactor. Adenylated molybdopterin + Molybdate <=> Molybdoenzyme molybdenum cofactor + AMP + H2O (R09735, EC 2.10.1.1). Catalysed by molybdopterin molybdotransferase: J0G10_18305, J0G10_21270.

Further reactions
  GTP => 2,5-Diamino-6-(5-phospho-D-ribosylamino)pyrimidin-4(3H)-one. GTP + 4 H2O <=> Formate + 2,5-Diamino-6-(5-phospho-D-ribosylamino)pyrimidin-4(3H)-one + 2 Orthophosphate (R00425, EC 3.5.4.25). Catalysed by GTP cyclohydrolase II: ribA (J0G10_27390); 3,4-dihydroxy 2-butanone 4-phosphate synthase / GTP cyclohydrolase II: J0G10_27420, J0G10_13585.
  7,8-Dihydroneopterin 3'-triphosphate => 6-Pyruvoyltetrahydropterin. 7,8-Dihydroneopterin 3'-triphosphate <=> 6-Pyruvoyltetrahydropterin + Triphosphate (R04286, EC 4.2.3.12). Catalysed by 6-pyruvoyltetrahydropterin/6-carboxytetrahydropterin synthase: queD.
  Dihydroneopterin phosphate => 6-(Hydroxymethyl)-7,8-dihydropterin. Dihydroneopterin phosphate <=> 6-(Hydroxymethyl)-7,8-dihydropterin + Glycolaldehyde phosphate (R11718, EC 4.1.2.59). Catalysed by dihydroneopterin phosphate aldolase: J0G10_28675.
  7,8-Dihydroneopterin 3'-triphosphate <=> 7,8-Dihydromonapterin 3'-triphosphate (R11082, EC 5.1.99.7). Catalysed by D-erythro-7,8-dihydroneopterin triphosphate epimerase: folX (J0G10_05700).
  7,8-Dihydroneopterin => 7,8-Dihydroxanthopterin. 7,8-Dihydroneopterin + Oxygen <=> 7,8-Dihydroxanthopterin + Formate + Glycolaldehyde (R11037, EC 1.13.11.81). Catalysed by 7,8-dihydroneopterin aldolase/epimerase/oxygenase: folB.
  7,8-Dihydroneopterin <=> 7,8-Dihydromonapterin (R11073, EC 5.1.99.8). Catalysed by 7,8-dihydroneopterin aldolase/epimerase/oxygenase: folB.
  7,8-Dihydromonapterin => 5,6,7,8-Tetrahydromonapterin. 5,6,7,8-Tetrahydromonapterin + NADP+ <=> 7,8-Dihydromonapterin + NADPH + H+ (R11019, EC 1.5.1.50). Catalysed by dihydromonapterin reductase / dihydrofolate reductase: folM.
  Dihydrofolate <=> Folate. Dihydrofolate + NAD+ <=> Folate + NADH + H+ (R02235, EC 1.5.1.3). Catalysed by dihydrofolate reductase: J0G10_29180.
  Folate => Tetrahydrofolate. Tetrahydrofolate + 2 NAD+ <=> Folate + 2 NADH + 2 H+ (R00937, EC 1.5.1.3). Catalysed by dihydrofolate reductase: J0G10_29180.
  Tetrahydrofolate <=> THF-L-glutamate. ATP + Tetrahydrofolate + L-Glutamate <=> ADP + Orthophosphate + THF-L-glutamate (R00942, EC 6.3.2.17). Catalysed by dihydrofolate synthase / folylpolyglutamate synthase: folC.
  Folate => Tetrahydrofolate. Tetrahydrofolate + 2 NADP+ <=> Folate + 2 NADPH + 2 H+ (R00940, EC 1.5.1.3). Catalysed by dihydrofolate reductase: J0G10_29180.
  Dihydrofolate <=> Folate. Dihydrofolate + NADP+ <=> Folate + NADPH + H+ (R02236, EC 1.5.1.3). Catalysed by dihydrofolate reductase: J0G10_29180.
  Tetrahydrobiopterin => 4a-Hydroxytetrahydrobiopterin. L-Phenylalanine + Tetrahydrobiopterin + Oxygen <=> L-Tyrosine + 4a-Hydroxytetrahydrobiopterin (R07211, EC 1.14.16.1). Catalysed by phenylalanine-4-hydroxylase: J0G10_08825.
  4a-Hydroxytetrahydrobiopterin => Dihydrobiopterin. 4a-Hydroxytetrahydrobiopterin <=> Dihydrobiopterin + H2O (R04734, EC 4.2.1.96). Catalysed by 4a-hydroxytetrahydrobiopterin dehydratase: J0G10_08820.
  7,8-Dihydrobiopterin => Tetrahydrobiopterin. Tetrahydrobiopterin + NADP+ <=> 7,8-Dihydrobiopterin + NADPH + H+ (R11765, EC 1.5.1.3). Catalysed by dihydrofolate reductase: J0G10_29180.
  Molybdoenzyme molybdenum cofactor => Guanylyl molybdenum cofactor. Molybdoenzyme molybdenum cofactor + GTP <=> Guanylyl molybdenum cofactor + Diphosphate (R11581, EC 2.7.7.77). Catalysed by molybdenum cofactor guanylyltransferase: mobA (J0G10_21280).
  Molybdoenzyme molybdenum cofactor => Cytidylyl molybdenum cofactor. Molybdoenzyme molybdenum cofactor + CTP <=> Cytidylyl molybdenum cofactor + Diphosphate (R11582, EC 2.7.7.76). Catalysed by molybdenum cofactor cytidylyltransferase: J0G10_22270.
  Chorismate => 4-Amino-4-deoxychorismate. Chorismate + L-Glutamine <=> 4-Amino-4-deoxychorismate + L-Glutamate (R01716, EC 2.6.1.85). Catalysed by para-aminobenzoate synthetase component I: pabB (J0G10_10175).
  4-Amino-4-deoxychorismate => 4-Aminobenzoate. 4-Amino-4-deoxychorismate <=> 4-Aminobenzoate + Pyruvate (R05553, EC 4.1.3.38). Catalysed by 4-amino-4-deoxychorismate lyase: pabC (J0G10_22205).
  THF-polyglutamate <=> THF-polyglutamate. ATP + THF-polyglutamate(n) + L-Glutamate <=> ADP + Orthophosphate + THF-polyglutamate(n+1) (R04241, EC 6.3.2.17). Catalysed by dihydrofolate synthase / folylpolyglutamate synthase: folC.

Compounds on the reference map, across all species
GTP; Tetrahydrofolate; 5-Phospho-alpha-D-ribose 1-diphosphate; 4-Hydroxybenzoate; Chorismate; Glycolaldehyde; Dihydrobiopterin; Tetrahydrobiopterin; Dihydrofolate; Folate; 4-Aminobenzoate; Sepiapterin; Dihydropteroate; 5,6,7,8-Tetrahydromethanopterin; 6-(Hydroxymethyl)-7,8-dihydropterin; 2,5-Diamino-6-(5-phospho-D-ribosylamino)pyrimidin-4(3H)-one; Pyrimidodiazepine; 7,8-Dihydrobiopterin; THF-polyglutamate; 6-Pyruvoyltetrahydropterin; 6-Lactoyl-5,6,7,8-tetrahydropterin; 6-Hydroxymethyl-7,8-dihydropterin diphosphate; 7,8-Dihydroneopterin; 7,8-Dihydroneopterin 3'-triphosphate; Formamidopyrimidine nucleoside triphosphate; 2,5-Diaminopyrimidine nucleoside triphosphate; Molybdopterin; Dihydroneopterin phosphate; Neopterin; 7,8-Dihydromethanopterin; 2,5-Diamino-6-(5'-triphosphoryl-3',4'-trihydroxy-2'-oxopentyl)-amino-4-oxopyrimidine; Biopterin; THF-L-glutamate; 4-Amino-4-deoxychorismate; 4a-Hydroxytetrahydrobiopterin; 7-Cyano-7-carbaguanine; 7-Aminomethyl-7-carbaguanine; Molybdoenzyme molybdenum cofactor; Precursor Z; Tetrahydrosarcinapterin; Adenylated molybdopterin; Guanylyl molybdenum cofactor; 6-Carboxy-5,6,7,8-tetrahydropterin; 7-Carboxy-7-carbaguanine; L-threo-Tetrahydrobiopterin; 4-(beta-D-Ribofuranosyl)aniline 5'-phosphate; N-[(7,8-Dihydropterin-6-yl)methyl]-4-(beta-D-ribofuranosyl)aniline 5'-phosphate; 7,8-Dihydroneopterin 2'-phosphate; 7,8-Dihydroneopterin 2',3'-cyclic phosphate; 5,6,7,8-Tetrahydromonapterin; 7,8-Dihydromonapterin; 7,8-Dihydroxanthopterin; 7,8-Dihydromonapterin 3'-triphosphate; 4-(beta-D-Ribofuranosyl)phenol 5'-phosphate; (8S)-3',8-Cyclo-7,8-dihydroguanosine 5'-triphosphate; Cytidylyl molybdenum cofactor; Thio-molybdenum cofactor; 6-(1'-Hydroxy-2'-oxopropyl)-tetrahydropterin

Modules complete in this genome
  Tetrahydrofolate biosynthesis, GTP => THF (M00126)
  Molybdenum cofactor biosynthesis, GTP => molybdenum cofactor (M00880)
  PreQ1 biosynthesis, GTP => 7-Aminomethyl-7-deazaguanine (M00988)

Related pathways
  Purine metabolism; Benzoate degradation; Phenylalanine, tyrosine and tryptophan biosynthesis; One carbon pool by folate; Methane metabolism
